Organism: Alkalitalea saponilacus SCBZ-SP2, genome GCF_002201795.1 (Bacteroidota); 3 of 4 orthologous groups of one pathway present.

- ProB, Glutamate 5-kinase (COG0263; EC 2.7.2.11): CDL62_RS05595 (WP_232468404.1, 358 aa)
- ProA, Gamma-glutamyl phosphate reductase (COG0014; EC 1.2.1.41): CDL62_RS05590 (WP_079556096.1, 415 aa)
- ProC, Pyrroline-5-carboxylate reductase (COG0345; EC 1.5.1.2): CDL62_RS05600 (WP_079556094.1, 268 aa)
Not found in this genome: OCDMu (COG2423)

Pathway or system: Proline biosynthesis.
